# UROD
Organism: Homo sapiens
Evidence: text mining, prediction, high-throughput screens or automatic expansion of pathway diagrams; not curated as such by hand
Identifier: P06132
Protein name: Uroporphyrinogen decarboxylase

Text-mined or predicted regulation:
- PPARA (Peroxisome proliferator-activated receptor alpha) induces transcription of UROD [GEREDB; PMID 19289130]
- TAL1 (T-cell acute lymphocytic leukemia protein 1) regulates transcription of UROD [ENCODE-proximal, PAZAR, DoRothEA confidence D; PMID 21795385]
- Transcription factors without a cited paper, each regulates transcription of UROD: CTCF [PAZAR, DoRothEA confidence D]; GATA1, USF1, YY1 [ENCODE-proximal]; SATB1, SMAD1 [ReMap, DoRothEA confidence D]